Phosphatidylglycerol biosynthesis in Microcebus murinus

Class: Phospholipid metabolism. Proteins placed by automatic annotation (unreviewed entries).

Sub-pathway: phosphatidylglycerol from CDP-diacylglycerol
Step 1 of 2: CDP-diacylglycerol--glycerol-3-phosphate 1-phosphatidyltransferase (EC 2.7.8.5). Genes: PGS1 (A0A8C5V8X8)
  a CDP-1,2-diacyl-sn-glycerol + sn-glycerol 3-phosphate = a 1,2-diacyl-sn-glycero-3-phospho-(1'-sn-glycero-3'-phosphate) + CMP + H(+) [RHEA:12593]
